L-leucine biosynthesis in Anoxybacillus tengchongensis

Class: Amino-acid biosynthesis. Proteins placed by automatic annotation (unreviewed entries).

Sub-pathway: L-leucine from 3-methyl-2-oxobutanoate
Step 1 of 4: 2-isopropylmalate synthase (EC 2.3.3.13). Genes: leuA (HNQ82_002296, A0A7W9YSC8)
  3-methyl-2-oxobutanoate + acetyl-CoA + H2O = (2S)-2-isopropylmalate + CoA + H(+) [RHEA:21524]
Step 2 of 4: 3-isopropylmalate dehydratase (EC 4.2.1.33). Genes: leuC (HNQ82_002294, A0A7W9YSA9), leuD (HNQ82_002293, A0A7W9YSE2)
  (2R,3S)-3-isopropylmalate = (2S)-2-isopropylmalate [RHEA:32287]
Step 3 of 4: 3-isopropylmalate dehydrogenase (EC 1.1.1.85). Genes: leuB (HNQ82_002295, A0A7W9YUN0)
  (2R,3S)-3-isopropylmalate + NAD(+) = 4-methyl-2-oxopentanoate + CO2 + NADH [RHEA:32271]
Step 4 of 4: branched-chain-amino-acid transaminase (EC 2.6.1.42). Genes: ilvE (HNQ82_002300, A0A7W9YTQ1)
  L-isoleucine + 2-oxoglutarate = (S)-3-methyl-2-oxopentanoate + L-glutamate [RHEA:24801]
  L-leucine + 2-oxoglutarate = 4-methyl-2-oxopentanoate + L-glutamate [RHEA:18321]
  L-valine + 2-oxoglutarate = 3-methyl-2-oxobutanoate + L-glutamate [RHEA:24813]
